Organism: Brassica napus
Source: MapMan bin assignment (PLAZA 5.0)

Genes assigned to this bin (6):
A02p04550, C09p59250, C09p59230, A03p08530, A10p21600, C03p09940

MapMan bin: Protein biosynthesis > organelle machinery > plastidial ribosome > large ribosomal subunit proteome > component psPSRP6
Identifier: 17.7.2.1.33
Parent bin: Protein biosynthesis > organelle machinery > plastidial ribosome > large ribosomal subunit proteome
